Isopentenyl diphosphate biosynthesis via DXP pathway in Providencia sneebia DSM 19967

Class: Isoprenoid biosynthesis. Proteins placed by automatic annotation (unreviewed entries).

Sub-pathway: isopentenyl diphosphate from 1-deoxy-D-xylulose 5-phosphate
Step 1 of 6: 1-deoxy-D-xylulose-5-phosphate reductoisomerase (EC 1.1.1.267). Genes: dxr (OO7_14389, K8VZ47)
  2-C-methyl-D-erythritol 4-phosphate + NADP(+) = 1-deoxy-D-xylulose 5-phosphate + NADPH + H(+) [RHEA:13717]
Step 2 of 6: 2-C-methyl-D-erythritol 4-phosphate cytidylyltransferase (EC 2.7.7.60). Genes: ispD (OO7_14143, K8WCT5)
  2-C-methyl-D-erythritol 4-phosphate + CTP + H(+) = 4-CDP-2-C-methyl-D-erythritol + diphosphate [RHEA:13429]
Step 3 of 6: 4-(cytidine 5'-diphospho)-2-C-methyl-D-erythritol kinase (EC 2.7.1.148). Genes: ipk (OO7_08840, K8WAA9)
  4-CDP-2-C-methyl-D-erythritol + ATP = 4-CDP-2-C-methyl-D-erythritol 2-phosphate + ADP + H(+) [RHEA:18437]
Step 4 of 6: 2-C-methyl-D-erythritol 2,4-cyclodiphosphate synthase (EC 4.6.1.12). Genes: ispF (OO7_14138, K8W0T1)
  4-CDP-2-C-methyl-D-erythritol 2-phosphate = 2-C-methyl-D-erythritol 2,4-cyclic diphosphate + CMP [RHEA:23864]
Step 5 of 6: (E)-4-hydroxy-3-methylbut-2-enyl-diphosphate synthase (flavodoxin) (EC 1.17.7.3). Genes: ispG (OO7_12084, K8W5A7)
  (2E)-4-hydroxy-3-methylbut-2-enyl diphosphate + oxidized [flavodoxin] + H2O + 2 H(+) = 2-C-methyl-D-erythritol 2,4-cyclic diphosphate + reduced [flavodoxin] [RHEA:43604]
Step 6 of 6: 4-hydroxy-3-methylbut-2-enyl diphosphate reductase (EC 1.17.7.4). Genes: ispH (OO7_15304, K8VZJ1)
  dimethylallyl diphosphate + 2 oxidized [2Fe-2S]-[ferredoxin] + H2O = (2E)-4-hydroxy-3-methylbut-2-enyl diphosphate + 2 reduced [2Fe-2S]-[ferredoxin] + 2 H(+) [RHEA:24825]
  isopentenyl diphosphate + 2 oxidized [2Fe-2S]-[ferredoxin] + H2O = (2E)-4-hydroxy-3-methylbut-2-enyl diphosphate + 2 reduced [2Fe-2S]-[ferredoxin] + 2 H(+) [RHEA:24488]
